2797506.3 (emmamglass/ProbioticsAndWomensHealth): Inositol phosphate metabolism
Organism: Enterobacter dykesii
9 reactions and 17 genes.
The model file names no subsystems; reactions are grouped by the subsystem or pathway that their identifiers have in BiGG, VMH, KEGG or MetaCyc, so a group may be only a fragment of its pathway.
The model names genes by KEGG entries, such as enx:NI40_016565. These are probably homologs, not this organism's own genes.

1. 1D-myo-Inositol 1-phosphate phosphohydrolase, EC 3.1.3.25
   Inositol 1-phosphate + H2O → L-Inositol + Phosphate  (cytosol)
   Genes: enx:NI40_016565

2. 1D-myo-Inositol 4-phosphate phosphohydrolase, EC 3.1.3.25
   Inositol 4-phosphate + H2O → Phosphate + L-Inositol  (cytosol)
   Genes: enx:NI40_016565

3. D-Chiro-Inositol:Nad+ Oxidoreductase, EC 1.1.1.18, 1.1.1.369
   (+)-chiro-inositol + NAD ⇌ (2R,3R,4S,5S,6R)-2,3,4,5,6-pentahydroxycyclohexanone + NADH + H+  (cytosol)
   Genes: tta:Theth_1086 or muh:HYN43_022425 or echg:FY206_18135 or cap:CLDAP_26020 or now:GBF35_27045 or pbd:PBOR_11980

4. scyllo-inositol:NADP+ oxidoreductase, EC 1.1.1.-, 1.1.1.371
   scyllo-Inositol + NADP ⇌ NADPH + H+ + 2-Inosose  (cytosol)
   Genes: bthv:CQJ30_16965 or ecas:ECBG_02535 or hhy:Halhy_3846 or pay:PAU_02122

5. 2,4,6/3,5-Pentahydroxycyclohexanone hydro-lyase, EC 4.2.1.44
   2-Inosose → DKDI + H2O  (cytosol)
   Genes: dei:C4375_19180 or enx:NI40_016355

6. Scyllo-Inositol:Nad+ Oxidoreductase, EC 1.1.1.-, 1.1.1.370
   scyllo-Inositol + NAD ⇌ NADH + H+ + 2-Inosose  (cytosol)
   Genes: actt:DDD63_03625

7. ATP:5-dehydro-2-deoxy-D-gluconate 6-phosphotransferase, EC 2.7.1.92
   5-Dehydro-2-deoxy-D-gluconate + ATP ⇌ DKHP + ADP + H+  (cytosol)
   Genes: ern:BFV67_16195

8. 5-Deoxy-Glucuranate Isomerase, EC 5.3.1.-
   5-Deoxy glucuronic acid ⇌ DKH  (cytosol)
   Genes: eau:DI57_02890

9. 3D-(3,5/4)-Trihydroxycyclohexane-1,2-Dione Acylhydrolase (Decyclizing), EC 3.7.1.-, 3.7.1.22
   H+ + 5-Deoxy glucuronic acid → H2O + DKDI  (cytosol)
   Genes: enx:NI40_016390

Genes: enx:NI40_016565, dei:C4375_19180, enx:NI40_016355, tta:Theth_1086, muh:HYN43_022425, echg:FY206_18135, cap:CLDAP_26020, now:GBF35_27045, pbd:PBOR_11980, bthv:CQJ30_16965, ecas:ECBG_02535, hhy:Halhy_3846, pay:PAU_02122, actt:DDD63_03625, ern:BFV67_16195, eau:DI57_02890, enx:NI40_016390